Organism: Hoeflea marina. Proteins placed by automatic annotation (unreviewed entries).

Sub-pathway: 7,8-dihydroneopterin triphosphate from GTP
Step 1 of 1: GTP cyclohydrolase I (EC 3.5.4.16). Genes: folE (DFR52_101672, A0A317PR75)
  GTP + H2O = 7,8-dihydroneopterin 3'-triphosphate + formate + H(+) [RHEA:17473]

Pathway: 7,8-dihydroneopterin triphosphate biosynthesis (cofactor biosynthesis) in Hoeflea marina.
